Exchange/demand reaction in Bacteroides uniformis ERR1022412
Subsystem of AGORA2 Bacteroides uniformis ERR1022412, a genome-scale metabolic model of Bacteroides uniformis ERR1022412, version 2.01. It holds 179 reactions and 106 genes.

reaction | equation | compartment | EC | gene rule | PMID
Demand for ATP, Cytosolic | ATP + Water => ADP + proton + hydrogenphosphate | cytosol | - | - | -
DNA replication | => DNA replication | cytosol | - | ERR1022412.contigs.RAST.CDS.330 and ERR1022412.contigs.RAST.CDS.2147 and ERR1022412.contigs.RAST.CDS.3838 and ERR1022412.contigs.RAST.CDS.3832 and ERR1022412.contigs.RAST.CDS.2994 and (ERR1022412.contigs.RAST.CDS.4376 or ERR1022412.contigs.RAST.CDS.1379 or ERR1022412.contigs.RAST.CDS.235 or ERR1022412.contigs.RAST.CDS.2605 or ERR1022412.contigs.RAST.CDS.3191 or ERR1022412.contigs.RAST.CDS.4210 or ERR1022412.contigs.RAST.CDS.2863 or ERR1022412.contigs.RAST.CDS.3959) and unknown genes and ERR1022412.contigs.RAST.CDS.1814 and unknown gene and ERR1022412.contigs.RAST.CDS.2614 and ERR1022412.contigs.RAST.CDS.2037 and ERR1022412.contigs.RAST.CDS.1758 and unknown genes and ERR1022412.contigs.RAST.CDS.3270 and ERR1022412.contigs.RAST.CDS.3701 and ERR1022412.contigs.RAST.CDS.3826 and (ERR1022412.contigs.RAST.CDS.4153 or ERR1022412.contigs.RAST.CDS.3392 or ERR1022412.contigs.RAST.CDS.2353 or ERR1022412.contigs.RAST.CDS.418) and ERR1022412.contigs.RAST.CDS.904 and unknown genes and ERR1022412.contigs.RAST.CDS.77 | -
Protein biosynthesis | => Protein biosynthesis | cytosol | - | ERR1022412.contigs.RAST.CDS.1118 and ERR1022412.contigs.RAST.CDS.600 and unknown gene and ERR1022412.contigs.RAST.CDS.2162 and ERR1022412.contigs.RAST.CDS.786 and ERR1022412.contigs.RAST.CDS.599 and ERR1022412.contigs.RAST.CDS.589 and ERR1022412.contigs.RAST.CDS.594 and ERR1022412.contigs.RAST.CDS.2936 and ERR1022412.contigs.RAST.CDS.2314 and ERR1022412.contigs.RAST.CDS.1813 and ERR1022412.contigs.RAST.CDS.590 and ERR1022412.contigs.RAST.CDS.596 and ERR1022412.contigs.RAST.CDS.578 and ERR1022412.contigs.RAST.CDS.964 and ERR1022412.contigs.RAST.CDS.177 and ERR1022412.contigs.RAST.CDS.1508 and ERR1022412.contigs.RAST.CDS.604 and ERR1022412.contigs.RAST.CDS.2035 and unknown gene and ERR1022412.contigs.RAST.CDS.3044 and ERR1022412.contigs.RAST.CDS.588 and ERR1022412.contigs.RAST.CDS.587 and unknown gene and ERR1022412.contigs.RAST.CDS.614 and ERR1022412.contigs.RAST.CDS.571 and ERR1022412.contigs.RAST.CDS.2119 and ERR1022412.contigs.RAST.CDS.595 and ERR1022412.contigs.RAST.CDS.579 and ERR1022412.contigs.RAST.CDS.607 and ERR1022412.contigs.RAST.CDS.602 and ERR1022412.contigs.RAST.CDS.3045 and ERR1022412.contigs.RAST.CDS.1934 and ERR1022412.contigs.RAST.CDS.174 and ERR1022412.contigs.RAST.CDS.567 and ERR1022412.contigs.RAST.CDS.591 and ERR1022412.contigs.RAST.CDS.616 and ERR1022412.contigs.RAST.CDS.593 and ERR1022412.contigs.RAST.CDS.185 and ERR1022412.contigs.RAST.CDS.722 and ERR1022412.contigs.RAST.CDS.484 and ERR1022412.contigs.RAST.CDS.2161 and ERR1022412.contigs.RAST.CDS.612 and ERR1022412.contigs.RAST.CDS.592 and ERR1022412.contigs.RAST.CDS.606 and ERR1022412.contigs.RAST.CDS.3858 and ERR1022412.contigs.RAST.CDS.611 and ERR1022412.contigs.RAST.CDS.4003 and ERR1022412.contigs.RAST.CDS.784 and ERR1022412.contigs.RAST.CDS.1328 and ERR1022412.contigs.RAST.CDS.3809 and ERR1022412.contigs.RAST.CDS.206 and ERR1022412.contigs.RAST.CDS.613 and ERR1022412.contigs.RAST.CDS.175 and ERR1022412.contigs.RAST.CDS.3042 and ERR1022412.contigs.RAST.CDS.585 and ERR1022412.contigs.RAST.CDS.3808 and ERR1022412.contigs.RAST.CDS.580 and ERR1022412.contigs.RAST.CDS.601 and ERR1022412.contigs.RAST.CDS.597 and ERR1022412.contigs.RAST.CDS.3577 and ERR1022412.contigs.RAST.CDS.4347 and ERR1022412.contigs.RAST.CDS.584 and ERR1022412.contigs.RAST.CDS.3035 and ERR1022412.contigs.RAST.CDS.933 and ERR1022412.contigs.RAST.CDS.173 and ERR1022412.contigs.RAST.CDS.603 and unknown genes and ERR1022412.contigs.RAST.CDS.1043 and ERR1022412.contigs.RAST.CDS.605 and ERR1022412.contigs.RAST.CDS.2163 and unknown gene and ERR1022412.contigs.RAST.CDS.785 and ERR1022412.contigs.RAST.CDS.598 and ERR1022412.contigs.RAST.CDS.3418 and ERR1022412.contigs.RAST.CDS.3915 | -
RNA transcription | => RNA transcription | cytosol | - | ERR1022412.contigs.RAST.CDS.3833 and ERR1022412.contigs.RAST.CDS.2055 and unknown gene and ERR1022412.contigs.RAST.CDS.582 and ERR1022412.contigs.RAST.CDS.2933 and ERR1022412.contigs.RAST.CDS.1204 and ERR1022412.contigs.RAST.CDS.615 and ERR1022412.contigs.RAST.CDS.1618 and ERR1022412.contigs.RAST.CDS.1267 and unknown genes and ERR1022412.contigs.RAST.CDS.581 | -
Boundary reactions, cytosol, leaves the system: 4-Hydroxy-benzyl alcohol; 5-deoxyribose.
Boundary reactions, cytosol, both ways: 4,5-dihydroxy-2,3-pentanedione; Produced biomass.
Boundary reactions, extracellular space, both ways: meso-2,6-Diaminoheptanedioate; 4-Aminobutanoate; 4-Aminobenzoate; Tyr-194 of apo-glycogenin protein (primer for glycogen synthesis); Acetate; N-acetyl-D-galactosamine; N-acetyl-D-glucosamine; Adenine; Adenosine; Adenosylcobalamin; L-alanine; L-alanyl-L-aspartate; L-alanyl-L-glutamine; L-alanyl-L-glutamate; L-alanylglycine; L-alanyl-L-histidine; L-alanyl-L-leucine; L-alanyl-L-threonine; Amylopectin, 900 repeat units; L-arabinose; Larch arabinogalactan; Arabinotriose; L-arginine; L-asparagine; L-aspartate; Biotin; calcium(2+); Cob(I)alamin; Cob(II)alamin; Cadmium; cellobiose; L-cysteinylglycine; cholesterol; Citrate; Chloride; Carbon dioxide; Co2+; chromate; Cu2+; L-cysteine; Cytidine; 2-deoxyadenosine; Deoxycytidine; Dextran 40, 1,6-alpha-D-Glucan; Deoxyguanosine; Deoxyinosine; Deoxyuridine; Fe2+; Fe3+; Folate; Formate; D-Fructose; L-fucose; Fumarate; D-Galactose; Carob galactomannan; galactitol; D-Galacturonate; D-Glucosamine; D-glucose; Konjac glucomannan; D-glucuronate; L-glutamine; L-glutamate; Glycine; Glycyl-L-asparagine; Glycyl-L-aspartate; Glycerol; Gly-Cys; Glycyl-L-glutamine; Glycyl-L-glutamate; glycogen, structure 2 (glycogenin-1,6-{7[1,4-Glc], 4[1,4-Glc]}); glycogen, structure 4 (glycogenin-1,6-{2[1,4-Glc], [1,4-Glc]}); glycogen, structure 5 (glycogenin-2[1,4-Glc]); Glycylleucine; Glycyl-L-methionine; Glycylphenylalanine; Glycylproline; Glycyl-L-tyrosine; Guanosine; Guanine; proton; Hydrogen; Water; Hydrogen sulfide; Hg2+; L-histidine; Hypoxanthine; L-isoleucine; Indole; Inosine; Chicory inulin; Isobutyrate, 2-Methylpropanoate; Isocaproate; Isovalerate, 3-Methylbutanoate; potassium; Kestose (2 fru, 1 glc inulin-type fructo-oligosaccharide); Kestopentaose (4 fru, 1 glc inulin-type fructo-oligosaccharide); Kestotetraose (3 fru, 1 glc inulin-type fructo-oligosaccharide); D-lactate; L-lactate; Lactose; L-leucine; Lichenin from Icelandic moss; Laminaribiose; laminarin (n=30 repeat units, beta -1,3 glc); L-lysine; Maltose; maltotriose; D-Mannose; mannotriose (beta-1,4); Melibiose; methanol; L-methionine; L-methionyl-L-alanine; magnesium; Mn2+; Menaquinone 7; Menaquinone 8; Sodium; Nicotinate; Nicotinamide; Ammonium; Nitrate; O2; octadecanoate (n-C18:0); Ornithine; Orotate; phenylacetate; Lead; Pectic galactan (potato), gal: arab-L: rmn: galur = 78: 9: 4: 9 (www.megazyme.com). Assumed to consist of 100 sugars per macromo... <Preview truncated at 128 characters>; L-phenylalanine; Protoheme; hydrogenphosphate; (R)-Pantothenate; Propionate; Diphosphate; L-proline; D-Psicose; Putrescine; pullulan (n=1200 repeat units, alpha-1,4 and alph-1,6 bounds); Pyridoxamine; Pyridoxal; Pyridoxal 5-phosphate; Pyridoxine; Pyruvate; Raffinose; D-ribose; Riboflavin; L-Rhamnose.
Boundary reactions, extracellular space, both ways: L-serine; Siroheme; sulfate; Spermidine; Succinate; Sucrose; Thiamin; L-threonine; Thymidine; L-tryptophan; tetradecanoate (n-C14:0); L-tyrosine; uracil; Urea; Uridine; L-valine; Xanthine; aldehydo-D-xylose; Oat spelt xylan; Xyloglucan; Zinc.

Genes: ERR1022412.contigs.RAST.CDS.330, ERR1022412.contigs.RAST.CDS.2147, ERR1022412.contigs.RAST.CDS.3838, ERR1022412.contigs.RAST.CDS.3832, ERR1022412.contigs.RAST.CDS.2994, ERR1022412.contigs.RAST.CDS.4376, ERR1022412.contigs.RAST.CDS.1379, ERR1022412.contigs.RAST.CDS.235, ERR1022412.contigs.RAST.CDS.2605, ERR1022412.contigs.RAST.CDS.3191, ERR1022412.contigs.RAST.CDS.4210, ERR1022412.contigs.RAST.CDS.2863, ERR1022412.contigs.RAST.CDS.3959, ERR1022412.contigs.RAST.CDS.1814, ERR1022412.contigs.RAST.CDS.2614, ERR1022412.contigs.RAST.CDS.2037, ERR1022412.contigs.RAST.CDS.1758, ERR1022412.contigs.RAST.CDS.3270, ERR1022412.contigs.RAST.CDS.3701, ERR1022412.contigs.RAST.CDS.3826, ERR1022412.contigs.RAST.CDS.4153, ERR1022412.contigs.RAST.CDS.3392, ERR1022412.contigs.RAST.CDS.2353, ERR1022412.contigs.RAST.CDS.418, ERR1022412.contigs.RAST.CDS.904, ERR1022412.contigs.RAST.CDS.77, ERR1022412.contigs.RAST.CDS.1118, ERR1022412.contigs.RAST.CDS.600, ERR1022412.contigs.RAST.CDS.2162, ERR1022412.contigs.RAST.CDS.786, ERR1022412.contigs.RAST.CDS.599, ERR1022412.contigs.RAST.CDS.589, ERR1022412.contigs.RAST.CDS.594, ERR1022412.contigs.RAST.CDS.2936, ERR1022412.contigs.RAST.CDS.2314, ERR1022412.contigs.RAST.CDS.1813, ERR1022412.contigs.RAST.CDS.590, ERR1022412.contigs.RAST.CDS.596, ERR1022412.contigs.RAST.CDS.578, ERR1022412.contigs.RAST.CDS.964, ERR1022412.contigs.RAST.CDS.177, ERR1022412.contigs.RAST.CDS.1508, ERR1022412.contigs.RAST.CDS.604, ERR1022412.contigs.RAST.CDS.2035, ERR1022412.contigs.RAST.CDS.3044, ERR1022412.contigs.RAST.CDS.588, ERR1022412.contigs.RAST.CDS.587, ERR1022412.contigs.RAST.CDS.614, ERR1022412.contigs.RAST.CDS.571, ERR1022412.contigs.RAST.CDS.2119, ERR1022412.contigs.RAST.CDS.595, ERR1022412.contigs.RAST.CDS.579, ERR1022412.contigs.RAST.CDS.607, ERR1022412.contigs.RAST.CDS.602, ERR1022412.contigs.RAST.CDS.3045, ERR1022412.contigs.RAST.CDS.1934, ERR1022412.contigs.RAST.CDS.174, ERR1022412.contigs.RAST.CDS.567, ERR1022412.contigs.RAST.CDS.591, ERR1022412.contigs.RAST.CDS.616, ERR1022412.contigs.RAST.CDS.593, ERR1022412.contigs.RAST.CDS.185, ERR1022412.contigs.RAST.CDS.722, ERR1022412.contigs.RAST.CDS.484, ERR1022412.contigs.RAST.CDS.2161, ERR1022412.contigs.RAST.CDS.612, ERR1022412.contigs.RAST.CDS.592, ERR1022412.contigs.RAST.CDS.606, ERR1022412.contigs.RAST.CDS.3858, ERR1022412.contigs.RAST.CDS.611, ERR1022412.contigs.RAST.CDS.4003, ERR1022412.contigs.RAST.CDS.784, ERR1022412.contigs.RAST.CDS.1328, ERR1022412.contigs.RAST.CDS.3809, ERR1022412.contigs.RAST.CDS.206, ERR1022412.contigs.RAST.CDS.613, ERR1022412.contigs.RAST.CDS.175, ERR1022412.contigs.RAST.CDS.3042, ERR1022412.contigs.RAST.CDS.585, ERR1022412.contigs.RAST.CDS.3808, ERR1022412.contigs.RAST.CDS.580, ERR1022412.contigs.RAST.CDS.601, ERR1022412.contigs.RAST.CDS.597, ERR1022412.contigs.RAST.CDS.3577, ERR1022412.contigs.RAST.CDS.4347, ERR1022412.contigs.RAST.CDS.584, ERR1022412.contigs.RAST.CDS.3035, ERR1022412.contigs.RAST.CDS.933, ERR1022412.contigs.RAST.CDS.173, ERR1022412.contigs.RAST.CDS.603, ERR1022412.contigs.RAST.CDS.1043, ERR1022412.contigs.RAST.CDS.605, ERR1022412.contigs.RAST.CDS.2163, ERR1022412.contigs.RAST.CDS.785, ERR1022412.contigs.RAST.CDS.598, ERR1022412.contigs.RAST.CDS.3418, ERR1022412.contigs.RAST.CDS.3915, ERR1022412.contigs.RAST.CDS.3833, ERR1022412.contigs.RAST.CDS.2055, ERR1022412.contigs.RAST.CDS.582, ERR1022412.contigs.RAST.CDS.2933, ERR1022412.contigs.RAST.CDS.1204, ERR1022412.contigs.RAST.CDS.615, ERR1022412.contigs.RAST.CDS.1618, ERR1022412.contigs.RAST.CDS.1267, ERR1022412.contigs.RAST.CDS.581